One subsystem of Hypericibacter-adhaerens (paromita98/RECONSTRUCTION-OF-GENOME-SCALE-METABOLIC-MODEL), a genome-scale metabolic model of Hypericibacter adhaerens: 10 reactions and 8 genes.

1. hydrogen-carbonate:L-glutamine amido-ligase (ADP-forming, carbamate-phosphorylating), EC 6.3.5.5, 2.7.2.9
   H2O + 2 ATP + L-Glutamine + H2CO3 => Phosphate + 2 H+ + 2 ADP + L-Glutamate + Carbamoylphosphate  (cytosol)
   Genes: NZ_CP042582_1_1129894_1126742 and NZ_CP042582_1_1131687_1130548

2. Acetyl-CoA:L-glutamate N-acetyltransferase, EC 2.3.1.1
   L-Glutamate + Acetyl-CoA => H+ + CoA + N-Acetyl-L-glutamate  (cytosol)
   Genes: NZ_CP042582_1_4728192_4726984

3. ATP:N-acetyl-L-glutamate 5-phosphotransferase, EC 2.7.2.8
   ATP + N-Acetyl-L-glutamate <=> ADP + n-acetylglutamyl-phosphate  (cytosol)
   Genes: NZ_CP042582_1_577874_577017

4. N-acetyl-L-glutamate-5-semialdehyde:NADP+ 5-oxidoreductase (phosphrylating), EC 1.2.1.38
   Phosphate + NADP + 2-Acetamido-5-oxopentanoate <=> H+ + NADPH + n-acetylglutamyl-phosphate  (cytosol)

5. N2-Acetyl-L-ornithine:L-glutamate N-acetyltransferase, EC 2.3.1.35
   L-Glutamate + N-Acetylornithine => N-Acetyl-L-glutamate + Ornithine  (cytosol)
   Genes: NZ_CP042582_1_4728192_4726984

6. Carbamoyl-phosphate:L-ornithine carbamoyltransferase, EC 2.1.3.3
   Carbamoylphosphate + Ornithine => Phosphate + H+ + Citrulline  (cytosol)
   Genes: NZ_CP042582_1_3218804_3217806

7. L-Citrulline:L-aspartate ligase (AMP-forming), EC 6.3.4.5
   ATP + Citrulline + L-Aspartate => PPi + 2 H+ + AMP + L-Argininosuccinate  (cytosol)
   Genes: NZ_CP042582_1_5455555_5454386

8. 2-(Nomega-L-arginino)succinate arginine-lyase (fumarate-forming), EC 4.3.2.1
   L-Argininosuccinate <=> Fumarate + L-Arginine  (cytosol)
   Genes: NZ_CP042582_1_4932541_4933878

9. N2-Acetyl-L-ornithine:2-oxoglutarate aminotransferase, EC 2.6.1.11, 2.6.1.69
   2-Oxoglutarate + N-Acetylornithine <=> L-Glutamate + 2-Acetamido-5-oxopentanoate  (cytosol)
   Genes: NZ_CP042582_1_681309_682439

10. rxn07456, EC 6.3.5.5, 2.7.2.9
   NH3 + 2 ATP + H2CO3 => Phosphate + 2 H+ + 2 ADP + Carbamoylphosphate  (cytosol)
   Genes: NZ_CP042582_1_1129894_1126742 and NZ_CP042582_1_1131687_1130548

Subsystem: L-arginine biosynthesis II (acetyl cycle)